Protein modification > phosphorylation > protein serine/threonine phosphatase superfamily > PPP Fe-Zn-dependent phosphatase families > PP7-class phosphatase
Marchantia polymorpha, MapMan bin assignment (MapMan store resource 538)

Identifier: 18.4.25.1.6
Parent bin: Protein modification > phosphorylation > protein serine/threonine phosphatase superfamily > PPP Fe-Zn-dependent phosphatase families

Genes assigned to this bin (1):
- mapoly0002s0045
